# Peptidoglycan biosynthesis - Streptomyces ambofaciens
KEGG pathway samb00550
Organism: Streptomyces ambofaciens (Prokaryotes > Bacteria > Actinomycetota > Streptomyces)
Genes are placed on KEGG's reference pathway by orthology. The organism may not use every step.
Class: Metabolism > Glycan biosynthesis and metabolism

[Reactions]
  UDP-N-acetyl-alpha-D-glucosamine => UDP-N-acetyl-3-(1-carboxyvinyl)-D-glucosamine. Phosphoenolpyruvate + UDP-N-acetyl-alpha-D-glucosamine <=> UDP-N-acetyl-3-(1-carboxyvinyl)-D-glucosamine + Orthophosphate (R00660, EC 2.5.1.7). Catalysed by UDP-N-acetylglucosamine 1-carboxyvinyltransferase: SAM23877_5714, murA (SAM23877_2986).
  UDP-N-acetyl-3-(1-carboxyvinyl)-D-glucosamine => UDP-N-acetylmuramate. UDP-N-acetylmuramate + NAD+ <=> UDP-N-acetyl-3-(1-carboxyvinyl)-D-glucosamine + NADH + H+ (R03191, EC 1.3.1.98). Catalysed by UDP-N-acetylmuramate dehydrogenase: murB (SAM23877_4461).
  UDP-N-acetylmuramate => UDP-N-acetylmuramoyl-L-alanine. ATP + UDP-N-acetylmuramate + L-Alanine <=> ADP + Orthophosphate + UDP-N-acetylmuramoyl-L-alanine (R03193, EC 6.3.2.8). Catalysed by UDP-N-acetylmuramate--alanine ligase: murC (SAM23877_5773).
  UDP-N-acetylmuramoyl-L-alanine => UDP-N-acetylmuramoyl-L-alanyl-D-glutamate. ATP + UDP-N-acetylmuramoyl-L-alanine + D-Glutamate <=> ADP + Orthophosphate + UDP-N-acetylmuramoyl-L-alanyl-D-glutamate (R02783, EC 6.3.2.9). Catalysed by UDP-N-acetylmuramoylalanine--D-glutamate ligase: murD (SAM23877_2177).
  UDP-N-acetylmuramoyl-L-alanyl-gamma-D-glutamyl-L-lysine + D-Alanyl-D-alanine => UDPMurNAc(oyl-L-Ala-D-gamma-Glu-L-Lys-D-Ala-D-Ala). ATP + UDP-N-acetylmuramoyl-L-alanyl-gamma-D-glutamyl-L-lysine + D-Alanyl-D-alanine <=> ADP + Orthophosphate + UDPMurNAc(oyl-L-Ala-D-gamma-Glu-L-Lys-D-Ala-D-Ala) (R04573, EC 6.3.2.10). Catalysed by UDP-N-acetylmuramoyl-tripeptide--D-alanyl-D-alanine ligase: murF (SAM23877_2179).
  UDPMurNAc(oyl-L-Ala-D-gamma-Glu-L-Lys-D-Ala-D-Ala) + di-trans,poly-cis-Undecaprenyl phosphate => MurAc(oyl-L-Ala-D-gamma-Glu-L-Lys-D-Ala-D-Ala)-diphospho-undecaprenol. UDPMurNAc(oyl-L-Ala-D-gamma-Glu-L-Lys-D-Ala-D-Ala) + di-trans,poly-cis-Undecaprenyl phosphate <=> UMP + MurAc(oyl-L-Ala-D-gamma-Glu-L-Lys-D-Ala-D-Ala)-diphospho-undecaprenol (R05629, EC 2.7.8.13). Catalysed by phospho-N-acetylmuramoyl-pentapeptide-transferase: mraY (SAM23877_2178).
  MurAc(oyl-L-Ala-D-gamma-Glu-L-Lys-D-Ala-D-Ala)-diphospho-undecaprenol => Undecaprenyl-diphospho-N-acetylmuramoyl-(N-acetylglucosamine)-L-alanyl-gamma-D-glutamyl-L-lysyl-D-alanyl-D-alanine. MurAc(oyl-L-Ala-D-gamma-Glu-L-Lys-D-Ala-D-Ala)-diphospho-undecaprenol + UDP-N-acetyl-alpha-D-glucosamine <=> Undecaprenyl-diphospho-N-acetylmuramoyl-(N-acetylglucosamine)-L-alanyl-gamma-D-glutamyl-L-lysyl-D-alanyl-D-alanine + UDP (R05662, EC 2.4.1.227). Catalysed by UDP-N-acetylglucosamine--N-acetylmuramyl-(pentapeptide) pyrophosphoryl-undecaprenol N-acetylglucosamine transferase: murG (SAM23877_2175).
  Undecaprenyl-diphospho-N-acetylmuramoyl-(N-acetylglucosamine)-L-alanyl-gamma-D-glutamyl-L-lysyl-D-alanyl-D-alanine => Undecaprenyl-diphospho-N-acetylmuramoyl-(N-acetylglucosamine)-L-alanyl-D-isoglutaminyl-L-lysyl-D-alanyl-D-alanine. ATP + Undecaprenyl-diphospho-N-acetylmuramoyl-(N-acetylglucosamine)-L-alanyl-gamma-D-glutamyl-L-lysyl-D-alanyl-D-alanine + Ammonia <=> ADP + Orthophosphate + Undecaprenyl-diphospho-N-acetylmuramoyl-(N-acetylglucosamine)-L-alanyl-D-isoglutaminyl-L-lysyl-D-alanyl-D-alanine (R05030, EC 6.3.5.13). Catalysed by lipid II isoglutaminyl synthase (glutamine-hydrolysing): SAM23877_1293; lipid II isoglutaminyl synthase (glutamine-hydrolysing): SAM23877_1292.
  UDP-N-acetylmuramoyl-L-alanyl-D-glutamate => UDP-N-acetylmuramoyl-L-alanyl-gamma-D-glutamyl-meso-2,6-diaminopimelate. ATP + UDP-N-acetylmuramoyl-L-alanyl-D-glutamate + meso-2,6-Diaminoheptanedioate <=> ADP + Orthophosphate + UDP-N-acetylmuramoyl-L-alanyl-gamma-D-glutamyl-meso-2,6-diaminopimelate (R02788, EC 6.3.2.13). Catalysed by UDP-N-acetylmuramoyl-L-alanyl-D-glutamate--2,6-diaminopimelate ligase: murE (SAM23877_2180).
  UDP-N-acetylmuramoyl-L-alanyl-gamma-D-glutamyl-meso-2,6-diaminopimelate + D-Alanyl-D-alanine => UDP-N-acetylmuramoyl-L-alanyl-D-glutamyl-6-carboxy-L-lysyl-D-alanyl-D-alanine. ATP + UDP-N-acetylmuramoyl-L-alanyl-gamma-D-glutamyl-meso-2,6-diaminopimelate + D-Alanyl-D-alanine <=> ADP + Orthophosphate + UDP-N-acetylmuramoyl-L-alanyl-D-glutamyl-6-carboxy-L-lysyl-D-alanyl-D-alanine (R04617, EC 6.3.2.10). Catalysed by UDP-N-acetylmuramoyl-tripeptide--D-alanyl-D-alanine ligase: murF.
  UDP-N-acetylmuramoyl-L-alanyl-D-glutamyl-6-carboxy-L-lysyl-D-alanyl-D-alanine + di-trans,poly-cis-Undecaprenyl phosphate => Undecaprenyl-diphospho-N-acetylmuramoyl-L-alanyl-D-glutamyl-meso-2,6-diaminopimeloyl-D-alanyl-D-alanine. UDP-N-acetylmuramoyl-L-alanyl-D-glutamyl-6-carboxy-L-lysyl-D-alanyl-D-alanine + di-trans,poly-cis-Undecaprenyl phosphate <=> UMP + Undecaprenyl-diphospho-N-acetylmuramoyl-L-alanyl-D-glutamyl-meso-2,6-diaminopimeloyl-D-alanyl-D-alanine (R05630, EC 2.7.8.13). Catalysed by phospho-N-acetylmuramoyl-pentapeptide-transferase: mraY.
  Undecaprenyl-diphospho-N-acetylmuramoyl-L-alanyl-D-glutamyl-meso-2,6-diaminopimeloyl-D-alanyl-D-alanine => Undecaprenyl-diphospho-N-acetylmuramoyl-(N-acetylglucosamine)-L-alanyl-D-glutamyl-meso-2,6-diaminopimeloyl-D-alanyl-D-alanine. Undecaprenyl-diphospho-N-acetylmuramoyl-L-alanyl-D-glutamyl-meso-2,6-diaminopimeloyl-D-alanyl-D-alanine + UDP-N-acetyl-alpha-D-glucosamine <=> Undecaprenyl-diphospho-N-acetylmuramoyl-(N-acetylglucosamine)-L-alanyl-D-glutamyl-meso-2,6-diaminopimeloyl-D-alanyl-D-alanine + UDP (R05032, EC 2.4.1.227). Catalysed by UDP-N-acetylglucosamine--N-acetylmuramyl-(pentapeptide) pyrophosphoryl-undecaprenol N-acetylglucosamine transferase: murG.
  UDP-N-acetyl-3-(1-carboxyvinyl)-D-glucosamine => UDP-N-acetylmuramate. UDP-N-acetylmuramate + NADP+ <=> UDP-N-acetyl-3-(1-carboxyvinyl)-D-glucosamine + NADPH + H+ (R03192, EC 1.3.1.98). Catalysed by UDP-N-acetylmuramate dehydrogenase: murB.
  D-Alanine <=> D-Alanyl-D-alanine. ATP + 2 D-Alanine <=> ADP + Orthophosphate + D-Alanyl-D-alanine (R01150, EC 6.3.2.4). Catalysed by D-alanine-D-alanine ligase: ddl (SAM23877_5314).
  trans,trans-Farnesyl diphosphate => di-trans,poly-cis-Undecaprenyl diphosphate. trans,trans-Farnesyl diphosphate + 8 Isopentenyl diphosphate <=> di-trans,poly-cis-Undecaprenyl diphosphate + 8 Diphosphate (R06447, EC 2.5.1.31). Catalysed by undecaprenyl diphosphate synthase: uppS (SAM23877_2559), uppS (SAM23877_0125), uppS (SAM23877_7548).
  di-trans,poly-cis-Undecaprenyl diphosphate => di-trans,poly-cis-Undecaprenyl phosphate. di-trans,poly-cis-Undecaprenyl diphosphate + H2O <=> di-trans,poly-cis-Undecaprenyl phosphate + Orthophosphate (R05627, EC 3.6.1.27). Catalysed by undecaprenyl-diphosphatase: uppP (SAM23877_1043), uppP (SAM23877_1397); undecaprenyl-diphosphatase: SAM23877_3551.

[Other genes on the map]
  SAM23877_4841: Bifunctional penicillin-binding protein 1a/1b pona1 [K05366; EC 2.4.99.28, 3.4.16.4]
  SAM23877_2654: Penicillin binding protein [K05515; EC 3.4.16.4]
  SAM23877_2181: Cell division protein [K03587; EC 3.4.16.4]
  pbpA (SAM23877_5075): Penicillin-binding protein A [K05364]
  pbpA (SAM23877_3809): Penicillin-binding protein A [K05364]
  SAM23877_1949: Cell division protein FtsI Peptidoglycan synthetase [K05364]
  SAM23877_3669: Secreted penicillin-binding protein [K05364]
  SAM23877_3289: D-alanyl-D-alanine carboxypeptidase [K07258; EC 3.4.16.4]
  SAM23877_1041: putative D-alanyl-D-alanine carboxypeptidase [K07258; EC 3.4.16.4]
  SAM23877_3846: D-alanyl-D-alanine carboxypeptidase [K07258; EC 3.4.16.4]
  SAM23877_4662: D-alanyl-D-alanine carboxypeptidase [K07258; EC 3.4.16.4]
  SAM23877_4155: D-alanyl-D-alanine carboxypeptidase [K07259; EC 3.4.16.4, 3.4.21.-]
